Organism: Triticum aestivum
Source: MapMan bin assignment (PLAZA 5.0)

Genes assigned to this bin (3):
- LOC123145566 (E3 ubiquitin-protein ligase SGR9, amyloplastic-like)
- LOC123169827 (E3 ubiquitin-protein ligase SGR9, amyloplastic-like)
- LOC123092851 (E3 ubiquitin-protein ligase SGR9, amyloplastic-like)

MapMan bin: External stimuli response > gravity > sensing and signalling > ubiquitin protein ligase (SGR9)
Identifier: 26.3.1.1
Parent bin: External stimuli response > gravity > sensing and signalling
